# Various types of N-glycan biosynthesis - Histoplasma mississippiense
KEGG pathway aje00513
Organism: Histoplasma mississippiense (Eukaryotes > Fungi > Ascomycetes > Eurotiomycetes)
Genes are placed on KEGG's reference pathway by orthology. The organism may not use every step.
Class: Metabolism > Glycan biosynthesis and metabolism

Reactions:
(Glc)3 (GlcNAc)2 (Man)9 (PP-Dol)1 + Protein asparagine => Dolichyl diphosphate + (Glc)3 (GlcNAc)2 (Man)9 (Asn)1. Protein asparagine + G00008 <=> Dolichyl diphosphate + G00009 (R05976, EC 2.4.99.18). Catalysed by dolichyl-diphosphooligosaccharide---protein glycosyltransferase subunit 4: HCAG_08349; dolichyl-diphosphooligosaccharide---protein glycosyltransferase: HCAG_02726; dolichyl-diphosphooligosaccharide---protein glycosyltransferase subunit 1 (ribophorin I): HCAG_03679; dolichyl-diphosphooligosaccharide---protein glycosyltransferase subunit 2 (ribophorin II): HCAG_06200; dolichyl-diphosphooligosaccharide---protein glycosyltransferase subunit DAD1/OST2: HCAG_04601; dolichyl-diphosphooligosaccharide---protein glycosyltransferase subunit 3/6: HCAG_02030; dolichyl-diphosphooligosaccharide---protein glycosyltransferase subunit DDOST/WBP1: HCAG_00671.
(GlcNAc)2 (Man)9 (Asn)1 => (GlcNAc)2 (Man)8 (Asn)1. H2O + G00011 <=> D-Mannose + G10694 (R06722, EC 3.2.1.209). Catalysed by endoplasmic reticulum Man9GlcNAc2 1,2-alpha-mannosidase: HCAG_04182, HCAG_08449.
(GlcNAc)2 (Man)8 (Asn)1 => (GlcNAc)2 (Man)5 (Asn)1. G10694 + 3 H2O <=> G00012 + 3 D-Mannose (R12479, EC 3.2.1.113). Catalysed by mannosyl-oligosaccharide alpha-1,2-mannosidase: HCAG_01179, HCAG_02354, HCAG_05294, HCAG_05335, HCAG_06505.
UDP-N-acetyl-D-glucosamine + N-Acetyl-D-glucosaminyldiphosphodolichol <=> UDP + N,N'-Chitobiosyldiphosphodolichol (R05970, EC 2.4.1.141). Catalysed by beta-1,4-N-acetylglucosaminyltransferase: HCAG_07054; beta-1,4-N-acetylglucosaminyltransferase: HCAG_05548.
GDP-D-mannose + N,N'-Chitobiosyldiphosphodolichol <=> GDP + G00003 (R05972, EC 2.4.1.142). Catalysed by beta-1,4-mannosyltransferase: HCAG_08624.
GDP-D-mannose + G00003 <=> GDP + G00004 (R05973, EC 2.4.1.132). Catalysed by alpha-1,3/alpha-1,6-mannosyltransferase: HCAG_00318.
G00005 + GDP-D-mannose <=> G10526 + GDP (R06127, EC 2.4.1.131). Catalysed by alpha-1,2-mannosyltransferase: HCAG_05538.
G10526 + GDP-D-mannose <=> G00006 + GDP (R06128, EC 2.4.1.131). Catalysed by alpha-1,2-mannosyltransferase: HCAG_05538.
GDP-D-mannose + G00004 <=> GDP + G00005 (R06238, EC 2.4.1.257). Catalysed by alpha-1,3/alpha-1,6-mannosyltransferase: HCAG_00318.
Dolichyl phosphate D-mannose + G00006 <=> Dolichyl phosphate + G10595 (R06258, EC 2.4.1.258). Catalysed by alpha-1,3-mannosyltransferase: HCAG_02634.
Dolichyl phosphate D-mannose + G10597 <=> Dolichyl phosphate + G00007 (R06261, EC 2.4.1.261). Catalysed by alpha-1,2-mannosyltransferase: HCAG_06711.

Interactions and regulation (reference wiring, genes placed by orthology):
HCAG_04182 [MAN1B]/HCAG_08449 [MAN1B] is linked to HCAG_01179 [MAN1A_C] group (HCAG_01179 [MAN1A_C], HCAG_02354 [MAN1A_C], HCAG_05294 [MAN1A_C], HCAG_05335 [MAN1A_C], HCAG_06505 [MAN1A_C]) (relation type not given).

Other genes on the map:
HCAG_03327: alpha-1,6 mannosyltransferase subunit (Mnn9) [K05529; EC 2.4.1.232]
HCAG_08297: hypothetical protein [K05531; EC 2.4.1.-]
HCAG_01671: hypothetical protein [K05532; EC 2.4.1.-]
HCAG_01002: similar to alpha-1,6 mannosyltransferase [K05533; EC 2.4.1.-]
HCAG_01331: hypothetical protein [K05535; EC 2.4.1.-]
HCAG_02339: hypothetical protein [K05535; EC 2.4.1.-]
HCAG_04450: hypothetical protein [K05535; EC 2.4.1.-]
HCAG_02328: hypothetical protein [K12373; EC 3.2.1.52]
HCAG_05925: similar to N-acetyl-beta-glucosaminidase [K12373; EC 3.2.1.52]
HCAG_06040: similar to N-acetylglucosaminidase [K12373; EC 3.2.1.52]

Modules complete in this genome:
N-glycosylation by oligosaccharyltransferase (M00072)
